L-proline degradation into L-glutamate in Geodermatophilus normandii

Class: Amino-acid degradation. Proteins placed by automatic annotation (unreviewed entries).

Sub-pathway: L-glutamate from L-proline
Step 1 of 2: proline dehydrogenase (EC 1.5.5.2). Genes: JD79_00046 (A0A317QD85)
  L-proline + a quinone = (S)-1-pyrroline-5-carboxylate + a quinol + H(+) [RHEA:23784]
Step 2 of 2: L-glutamate gamma-semialdehyde dehydrogenase (EC 1.2.1.88). Genes: JD79_00045 (A0A317QH46)
  L-glutamate 5-semialdehyde + NAD(+) + H2O = L-glutamate + NADH + 2 H(+) [RHEA:30235]
